Organism: Rattus norvegicus (translated from human by orthology)

Regulation collected from pathway and interaction resources:
- Binding partners, no direction known: Amfr [HINT, IntAct; PMID 21343306, 22119785]; Erlin1 [HINT, IntAct; PMID 19240031, 22119785, 33961781, 30021884]

Target: Erlin2
Identifier: B5DEH2
Protein name: Erlin-2